Pathway: Protein export - Subdoligranulum variabile
KEGG pathway svj03060
Organism: Subdoligranulum variabile (Prokaryotes > Bacteria > Clostridia > Subdoligranulum)
Projected from a reference pathway through KEGG orthologs, so not all of it need apply to this organism.
Class: Genetic Information Processing > Folding, sorting and degradation

Genes:
- secY (NQ490_02615): preprotein translocase subunit SecY [K03076]
- secA (NQ490_11110): preprotein translocase subunit SecA [K03070; EC 7.4.2.8]
- ffh (NQ490_12920): signal recognition particle protein [K03106; EC 3.6.5.4]
- ffs (NQ490_00655): signal recognition particle sRNA small type [K01983]
- ftsY (NQ490_04985): signal recognition particle-docking protein FtsY [K03110]
